L-proline biosynthesis in Aidingimonas halophila

Class: Amino-acid biosynthesis. Proteins placed by automatic annotation (unreviewed entries).

Sub-pathway: L-glutamate 5-semialdehyde from L-glutamate
Step 1 of 2: glutamate 5-kinase (EC 2.7.2.11). Genes: proB (SAMN05443545_11225, A0A1H3HKP3)
  L-glutamate + ATP = L-glutamyl 5-phosphate + ADP [RHEA:14877]
Step 2 of 2: glutamate-5-semialdehyde dehydrogenase (EC 1.2.1.41). Genes: proA (SAMN05443545_10559, A0A1H3AXP4)
  L-glutamate 5-semialdehyde + phosphate + NADP(+) = L-glutamyl 5-phosphate + NADPH + H(+) [RHEA:19541]

Sub-pathway: L-proline from L-glutamate 5-semialdehyde
Step 1 of 1: pyrroline-5-carboxylate reductase (EC 1.5.1.2). Genes: proC (SAMN05443545_103441, A0A1H2YDZ3)
  L-proline + NADP(+) = (S)-1-pyrroline-5-carboxylate + NADPH + 2 H(+) [RHEA:14109]
  L-proline + NAD(+) = (S)-1-pyrroline-5-carboxylate + NADH + 2 H(+) [RHEA:14105]
